# Lmna
Organism: Mus musculus (translated from human by orthology)
Evidence: text mining, prediction, high-throughput screens or automatic expansion of pathway diagrams; not curated as such by hand
Identifier: P48678
Protein name: Prelamin-A/C

Text-mined or predicted regulation:
Mapk3 (Mitogen-activated protein kinase 3) acts on Lmna [NetworKIN, Sparser; PMID 17570479, 33030403]
Atm (Serine-protein kinase ATM) acts on Lmna [NetworKIN; PMID 17570479]
Gsk3b (Glycogen synthase kinase-3 beta) acts on Lmna [NetworKIN; PMID 17570479]
Ins1 (Insulin-1) acts on Lmna [Sparser; PMID 18808171]
Ins2 (Insulin-2) acts on Lmna [Sparser; PMID 18808171]
Mapk8 acts on Lmna [NetworKIN; PMID 17570479]
Prkdc (DNA-dependent protein kinase catalytic subunit) acts on Lmna [NetworKIN; PMID 17570479]
Rps6ka3 (Ribosomal protein S6 kinase alpha-3) acts on Lmna [NetworKIN; PMID 17570479]
Sp3 (Transcription factor Sp3) induces transcription of Lmna [ExTRI; PMID 11432740, 15219855]
Nfat5 (Nuclear factor of activated T-cells 5) induces transcription of Lmna [ExTRI; PMID 18028879]
Sp1 induces transcription of Lmna [ExTRI, ReMap, DoRothEA confidence D; PMID 15219855]
Transcription factors without a cited paper, each regulates transcription of Lmna: Arid2, Arid3a, Atf1, Atf2, Atf3, Atf7, Bach1, Batf, Bcl11a, Bhlhe40, Cebpd, Creb1, Creb3, Creb3l1, Crem, E2f1, E2f4, E2f6, E2f7, Ebf1, Elf1, Elf3, Esrra, Etv4, Fli1, Foxj2, Foxk2, Foxm1, Foxp2, Gabpa, Gm28047, Grhl2, Gtf2b, Hbp1, Hmgn3, Hnf4g, Hsf1, Ikzf1, Irf1, Irf2, Irf4, Kdm5b, Klf1, Klf13, Klf4, Klf5, Klf9, Lyl1, Maf, Maff, Maz, Mbd3, Mnt, Mynn, Myod1, Neurod1, Nfe2, Nfe2l2, Nfkb2, Nfya, Nr1h2, Nr2f1, Nr2f2, Nr2f6, Nr3c1, Nr5a2, Nrf1, Pax5, Pbx2, Pknox1, Pou5f1, Prdm14, Prox1, Rela, Rfx1, Runx1, Rxra, Six5, Smad1, Smad3, Smad5, Snai2, Sox13, Sox6, Sox9, Sp4, Srebf1, Srebf2, Stat5a, Stat5b, Tbp, Tcf12, Tcf7l2, Tead4, Tfap4, Thap1, Tp63, Twist1, Usf1, Vdr, Yy1, Zbtb33, Zc3h8, Zeb1, Zfp384, Zfx, Zhx1, Zhx2, Zkscan1, Znf24, Znf318, Znf740 [ReMap, DoRothEA confidence D]; Cebpa, Esr1, Foxa1, Foxp1, Gata2, Gata3, Spi1, Tal1 [PAZAR, DoRothEA confidence D]; Ctcf, Egr1, Ets1, Hnf4a, Mitf, Stat1, Tfap2c, Znf263 [PAZAR, ReMap, DoRothEA confidence B]; Fos [ENCODE-proximal, PAZAR, ReMap, DoRothEA confidence B]; Fosl1, Jund [ARACNe-GTEx, ENCODE-proximal, HOCOMOCO, ReMap, DoRothEA confidence B]; Fosl2 [ENCODE-proximal, HOCOMOCO, JASPAR, ReMap, DoRothEA confidence C]; Jun [ENCODE-proximal, HOCOMOCO, ReMap, DoRothEA confidence C]; Junb, Mef2a, Mef2c [HOCOMOCO, JASPAR, ReMap, DoRothEA confidence C]; Klf6, Nfkb1, Relb, Srf, Zbtb7a [ARACNe-GTEx, ReMap, DoRothEA confidence C]; Max, Mycn, Nfic, Rfx5, Tcf3, Thap11, Znf143 [HOCOMOCO, ReMap, DoRothEA confidence C]; Mxi1 [JASPAR, ReMap, DoRothEA confidence C]; Rara [ARACNe-GTEx, HOCOMOCO, ReMap, DoRothEA confidence B]; Smarca4, Smarcc1 [ENCODE-proximal]
Phosphorylation at Ser5 by Prkdc [KEA; PMID 17570479]
Phosphorylation at Thr19 by Mapk8 [KEA; PMID 17570479]
Phosphorylation at Ser22 by Mapk3 [KEA, Sparser; PMID 17570479, 33030403]; Mapk8 [KEA; PMID 17570479]
Phosphorylation at Ser346 by Akt1 [Sparser; PMID 20980393, 23090008]
Phosphorylation at Ser390 by Gsk3b [KEA; PMID 17570479]
Phosphorylation at Ser404 by Ins1 [Sparser; PMID 18808171]; Ins2 [Sparser; PMID 18808171]; Rps6ka3 [KEA; PMID 17570479]
Phosphorylation at Ser407 by Atm [KEA; PMID 17570479]; Prkdc [KEA; PMID 17570479]
Phosphorylation at Ser409 by Prkcb [KEA; PMID 17570479]; Prkdc [KEA; PMID 17570479]
Phosphorylation at Ser423 by Prkcb [KEA; PMID 17570479]
Phosphorylation at Ser458 by Akt1 [Sparser; PMID 20980393, 23090008]
Phosphorylation at Ser525 by Prkcb [KEA; PMID 17570479]